Organism: Bradyrhizobium niftali. Proteins placed by automatic annotation (unreviewed entries).

Sub-pathway: 7,8-diaminononanoate from 8-amino-7-oxononanoate (SAM route)
Step 1 of 1: adenosylmethionine--8-amino-7-oxononanoate transaminase (EC 2.6.1.62). Genes: bioA (E4K65_36115, A0A4Y9LG21)
  (8S)-8-amino-7-oxononanoate + S-adenosyl-L-methionine = S-adenosyl-4-methylsulfanyl-2-oxobutanoate + (7R,8S)-7,8-diammoniononanoate [RHEA:16861]

Sub-pathway: biotin from 7,8-diaminononanoate
Step 1 of 2: dethiobiotin synthase (EC 6.3.3.3). Genes: bioD (E4K65_36110, A0A4Y9LH70)
  (7R,8S)-7,8-diammoniononanoate + CO2 + ATP = (4R,5S)-dethiobiotin + ADP + phosphate + 3 H(+) [RHEA:15805]
  (7R,8S)-8-amino-7-(carboxyamino)nonanoate + ATP = (4R,5S)-dethiobiotin + ADP + phosphate + H(+) [RHEA:63684]
Step 2 of 2: biotin synthase (EC 2.8.1.6). Genes: bioB (E4K65_36095, A0A4Y9LCK5)
  (4R,5S)-dethiobiotin + (sulfur carrier)-SH + 2 reduced [2Fe-2S]-[ferredoxin] + 2 S-adenosyl-L-methionine = (sulfur carrier)-H + biotin + 2 5'-deoxyadenosine + 2 L-methionine + 2 oxidized [2Fe-2S]-[ferredoxin] [RHEA:22060]

Pathway: biotin biosynthesis (cofactor biosynthesis) in Bradyrhizobium niftali.
